Target: Cd320
Organism: Mus musculus (translated from human by orthology)
Evidence: text mining, prediction, high-throughput screens or automatic expansion of pathway diagrams; not curated as such by hand
Identifier: Q9Z1P5
Protein name: CD320 antigen

Text-mined or predicted regulation:
1. Transcription factors without a cited paper, each regulates transcription of Cd320: E2f1, E2f2 [RegNetwork, TRED, DoRothEA confidence D]; E2f4, Ets1, Mitf, Stat1 [PAZAR, DoRothEA confidence D]; Myc [ENCODE-proximal]; Tfap2c [ENCODE-proximal, PAZAR, DoRothEA confidence D]